L-arginine degradation via AST pathway in Chitinimonas taiwanensis DSM 18899

Class: Amino-acid degradation. Proteins placed by automatic annotation (unreviewed entries).

Sub-pathway: L-glutamate and succinate from L-arginine
Step 2 of 5: N-succinylarginine dihydrolase (EC 3.5.3.23). Genes: astB (SAMN02745887_00497, A0A1K2H7G5)
  N(2)-succinyl-L-arginine + 2 H2O + 2 H(+) = N(2)-succinyl-L-ornithine + 2 NH4(+) + CO2 [RHEA:19533]
Step 4 of 5: succinylglutamate-semialdehyde dehydrogenase (EC 1.2.1.71). Genes: astD (SAMN02745887_00498, A0A1K2H6G9)
  N-succinyl-L-glutamate 5-semialdehyde + NAD(+) + H2O = N-succinyl-L-glutamate + NADH + 2 H(+) [RHEA:10812]
Step 5 of 5: succinylglutamate desuccinylase (EC 3.5.1.96). Genes: astE (SAMN02745887_00496, A0A1K2H6F9)
  N-succinyl-L-glutamate + H2O = L-glutamate + succinate [RHEA:15169]
